Organism: Bacteroides finegoldii DSM 17565
Category: Metabolite Pathway / Metabolic
Propagated by homology from SMP0001040

## Summary
Fatty acid oxidation is also known as beta-oxidation. Fatty acids are an important energy source because they are anhydrous and can be reduced. Fatty acids are good sources of energy as they yield more energy than carbohydrates. The fatty acid oxidation pathway degrades fatty acids into acetyl-CoA under anaerobic and aerobic conditions. Enzymes of this pathway can process short and long chain fatty acids. The first step in the pathway is the conversion of acyl-CoA to enoyl-CoA. The pathway continues in a cycle, each turn removing two carbon atoms from the input acyl-CoA to produce acetyl-CoA. Each turn also produces NADH.

## Reactions among these elements
1. Stearoyl-CoA + Hydrogen Ion + an oxidized electron-transfer flavoprotein  => Reduced electron-transfer flavoprotein + (2E)-Octadecenoyl-CoA

## Proteins
Aspartate ammonia-lyase

## Genes in the diagram
menB, BACFIN_07784, BACFIN_07824, carB

## Compounds and other labels in the diagram
(2E)-Octadecenoyl-CoA; 3-hydroxyoctadecanoyl-CoA; 3-Oxooctadecanoyl-CoA; Acetyl-CoA; Adenosine monophosphate; Adenosine triphosphate; an oxidized electron-transfer flavoprotein ; Coenzyme A; Fatty acid; Hydrogen Ion; NAD; NADH; Phosphate; Reduced electron-transfer flavoprotein; Stearic acid; Stearoyl-CoA; Water

Pathway: Fatty Acid Oxidation (Steareate) (SMP0376283)